KBase model GCF_000016325.1: Phenylalanine, tyrosine and tryptophan biosynthesis
Organism: Enterobacter sp. 638
20 reactions and 20 genes.
The model file names no subsystems; reactions are grouped by the subsystem or pathway that their identifiers have in BiGG, VMH, KEGG or MetaCyc, so a group may be only a fragment of its pathway.

reaction | equation | compartment | EC | gene rule | PMID
ATP:shikimate 3-phosphotransferase | ATP + Shikimate <=> ADP + H+ + 3-phosphoshikimate | cytosol | 2.7.1.71 | ENT638_RS19590 or ENT638_RS04465 | -
Phosphoenolpyruvate:3-phosphoshikimate 5-O-(1-carboxyvinyl)-transferase | Phosphoenolpyruvate + 3-phosphoshikimate <=> Phosphate + 5-O--1-Carboxyvinyl-3-phosphoshikimate | cytosol | 2.5.1.19 | ENT638_RS07465 | -
5-O-(1-Carboxyvinyl)-3-phosphoshikimate phosphate-lyase (chorismate-forming) | 5-O--1-Carboxyvinyl-3-phosphoshikimate => Phosphate + Chorismate | cytosol | 4.2.3.5 | ENT638_RS14820 | -
Chorismate pyruvate-lyase (amino-accepting) | L-Glutamine + Chorismate => Pyruvate + L-Glutamate + H+ + Anthranilate | cytosol | 4.1.3.27 | ENT638_RS11360 and ENT638_RS11355 | -
N-(5-Phospho-D-ribosyl)anthranilate:pyrophosphate phosphoribosyl-transferase | Anthranilate + PRPP => PPi + H+ + N-5-phosphoribosyl-anthranilate | cytosol | 2.4.2.18 | ENT638_RS11360 | -
N-(5-Phospho-beta-D-ribosyl)anthranilate ketol-isomerase | N-5-phosphoribosyl-anthranilate <=> 1-(2-carboxyphenylamino)-1-deoxyribulose 5-phosphate | cytosol | 5.3.1.24 | ENT638_RS11365 | -
1-(2-Carboxyphenylamino)-1-deoxy-D-ribulose-5-phosphate carboxy-lyase(cyclizing) | H+ + 1-(2-carboxyphenylamino)-1-deoxyribulose 5-phosphate => H2O + CO2 + Indoleglycerol phosphate | cytosol | 4.1.1.48 | ENT638_RS11365 | -
(1S,2R)-1-C-(indol-3-yl)glycerol 3-phosphate D-glyceraldehyde-3-phosphate-lyase | Indoleglycerol phosphate <=> Glyceraldehyde3-phosphate + indol | cytosol | 4.1.2.8, 4.2.1.20 | ENT638_RS11375 and ENT638_RS11370 | -
L-serine hydro-lyase (adding indole; L-tryptophan-forming) | L-Serine + indol => H2O + L-Tryptophan | cytosol | 4.2.1.122, 4.2.1.20 | ENT638_RS11375 and ENT638_RS11370 | -
Chorismate pyruvatemutase | Chorismate => Prephenate | cytosol | 5.4.99.5 | ENT638_RS09825 | -
Prephenate:NAD+ oxidoreductase(decarboxylating) | NAD + Prephenate => NADH + CO2 + p-hydroxyphenylpyruvate | cytosol | 1.3.1.12 | ENT638_RS15905 | -
Prephenate:NADP+ oxidoreductase(decarboxylating) | NADP + Prephenate => NADPH + CO2 + p-hydroxyphenylpyruvate | cytosol | 1.3.1.13 | ENT638_RS15905 | -
prephenate hydro-lyase (decarboxylating; phenylpyruvate-forming) | H+ + Prephenate => H2O + CO2 + Phenylpyruvate | cytosol | 4.2.1.51, 4.2.1.91 | ENT638_RS15895 | -
L-arogenate:2-oxoglutarate aminotransferase | Oxaloacetate + Pretyrosine <=> L-Aspartate + Prephenate | cytosol | 2.6.1.57, 2.6.1.78 | ENT638_RS01385 | -
chorismate pyruvate-lyase (amino-accepting; anthranilate-forming) | NH3 + Chorismate => H2O + Pyruvate + H+ + Anthranilate | cytosol | 4.1.3.27 | ENT638_RS11360 and ENT638_RS11355 | -
Shikimate:NADP+ 3-oxidoreductase | NADP + Shikimate <=> NADPH + H+ + 3-Dehydroshikimate | cytosol | 1.1.1.25, 1.1.1.282 | ENT638_RS19150 | -
Phosphoenolpyruvate:D-erythrose-4-phosphate C-(1-carboxyvinyl)transferase (phosphate hydrolysing, 2-carboxy-2-oxoethyl-forming) | H2O + Phosphoenolpyruvate + D-Erythrose4-phosphate => Phosphate + DAHP | cytosol | 2.5.1.54, 4.1.2.15 | ENT638_RS09035 and ENT638_RS15910 and ENT638_RS06555 | -
2-Dehydro-3-deoxy-D-arabino-heptonate 7-phosphate phosphate-lyase (cyclyzing) | DAHP => Phosphate + 5-Dehydroquinate | cytosol | 4.2.3.4 | ENT638_RS19585 | -
3-Dehydroquinate hydro-lyase | 5-Dehydroquinate => H2O + 3-Dehydroshikimate | cytosol | 4.2.1.10 | ENT638_RS19015 | -
Quinate:pyrroloquinoline-quinone 3-oxidoreductase | Pyrroloquinoline-quinone + Quinate => 5-Dehydroquinate + PQQH2 | cytosol | 1.1.5.8, 1.1.99.25 | ENT638_RS10165 | -

Genes: ENT638_RS11375, ENT638_RS11370, ENT638_RS19590, ENT638_RS04465, ENT638_RS15905, ENT638_RS19585, ENT638_RS11360, ENT638_RS11355, ENT638_RS09825, ENT638_RS19150, ENT638_RS15895, ENT638_RS14820, ENT638_RS01385, ENT638_RS11365, ENT638_RS07465, ENT638_RS19015, ENT638_RS09035, ENT638_RS15910, ENT638_RS06555, ENT638_RS10165